Photosynthesis > photophosphorylation > photosystem II > photosynthetic acclimation > acclimation factor activities > acclimation factor (MPH2)
Zea mays, MapMan bin assignment (MapMan store resource 537)

Identifier: 1.1.1.5.5.1
Parent bin: Photosynthesis > photophosphorylation > photosystem II > photosynthetic acclimation > acclimation factor activities

Genes assigned to this bin (1):
- LOC100283751 (uncharacterized LOC100283751)
